# SMUG1
Organism: Homo sapiens
Evidence: text mining, prediction, high-throughput screens or automatic expansion of pathway diagrams; not curated as such by hand
Identifier: Q53HV7
Protein name: Single-strand selective monofunctional uracil DNA glycosylase

Text-mined or predicted regulation:
- NFIA (Nuclear factor 1 A-type) induces transcription of SMUG1 [ExTRI; PMID 14642566]
- Transcription factors without a cited paper, each regulates transcription of SMUG1: CEBPA, CTCF, EGR1, FOS, FOXA1, FOXP1, GATA3, HNF4A, MITF, SOX2, SPI1, STAT1, TFAP2C, ZNF263 [PAZAR, DoRothEA confidence D]; ETS1 [ARACNe-GTEx, PAZAR, DoRothEA confidence D]; GABPA, SIX5 [ENCODE-proximal]